A KEGG organism pathway
Organism: Anseongella ginsenosidimutans (Prokaryotes > Bacteria > Bacteroidota > Anseongella)
Projected from a reference pathway through KEGG orthologs, so not all of it need apply to this organism.

[Reaction sequence 1 (genes listed for only part of it)]
1. Phosphatidate => CDP-diacylglycerol. CTP + Phosphatidate <=> Diphosphate + CDP-diacylglycerol (R01799, EC 2.7.7.41). Catalysed by phosphatidate cytidylyltransferase: FRZ59_03890.
2. CDP-diacylglycerol => Phosphatidylserine. Reaction R01800. No gene is listed for this step.
3. Phosphatidylserine => Phosphatidylethanolamine. Phosphatidylserine <=> Phosphatidylethanolamine + CO2 (R02055, EC 4.1.1.65). Catalysed by phosphatidylserine decarboxylase: FRZ59_03885.

[Further reactions]
  Phosphatidylcholine => Choline phosphate + 1,2-Diacyl-sn-glycerol. Phosphatidylcholine + H2O <=> 1,2-Diacyl-sn-glycerol + Choline phosphate (R01312, EC 3.1.4.3). Catalysed by phospholipase C: FRZ59_12455, FRZ59_16345, FRZ59_04295.
  sn-Glycero-3-phosphocholine => sn-Glycerol 3-phosphate + Choline. sn-Glycero-3-phosphocholine + H2O <=> Choline + sn-Glycerol 3-phosphate (R01030, EC 3.1.4.46). Catalysed by glycerophosphoryl diester phosphodiesterase: FRZ59_16380, FRZ59_08835.
  sn-Glycerol 3-phosphate <=> Glycerone phosphate. sn-Glycerol 3-phosphate + NAD+ <=> Glycerone phosphate + NADH + H+ (R00842, EC 1.1.1.94). Catalysed by glycerol-3-phosphate dehydrogenase (NAD(P)+): FRZ59_10075, FRZ59_13685.
  1-Acyl-sn-glycerol 3-phosphate => Phosphatidate. Phosphatidate + CoA <=> 1-Acyl-sn-glycerol 3-phosphate + Acyl-CoA (R02241, EC 2.3.1.51). Catalysed by 1-acyl-sn-glycerol-3-phosphate acyltransferase: FRZ59_10665, FRZ59_03490.
  sn-Glycerol 3-phosphate <=> Glycerone phosphate. sn-Glycerol 3-phosphate + NADP+ <=> Glycerone phosphate + NADPH + H+ (R00844, EC 1.1.1.94). Catalysed by glycerol-3-phosphate dehydrogenase (NAD(P)+): FRZ59_10075, FRZ59_13685.
  sn-Glycerol 3-phosphate <=> Glycerone phosphate. sn-Glycerol 3-phosphate + FAD <=> Glycerone phosphate + FADH2 (R00848, EC 1.1.5.3). Catalysed by glycerol-3-phosphate dehydrogenase: FRZ59_04075.
  sn-Glycerol 3-phosphate => 1-Acyl-sn-glycerol 3-phosphate. Acyl phosphate + sn-Glycerol 3-phosphate <=> 1-Acyl-sn-glycerol 3-phosphate + Orthophosphate (R12241, EC 2.3.1.275). Catalysed by acyl phosphate:glycerol-3-phosphate acyltransferase: plsY (FRZ59_13665).
  Phosphatidylethanolamine => Ethanolamine phosphate + 1,2-Diacyl-sn-glycerol. Phosphatidylethanolamine + H2O <=> 1,2-Diacyl-sn-glycerol + Ethanolamine phosphate (R02052, EC 3.1.4.3). Catalysed by phospholipase C: FRZ59_12455, FRZ59_16345, FRZ59_04295.
  sn-Glycero-3-phosphoethanolamine => Ethanolamine + sn-Glycerol 3-phosphate. sn-Glycero-3-phosphoethanolamine + H2O <=> Ethanolamine + sn-Glycerol 3-phosphate (R01470, EC 3.1.4.46). Catalysed by glycerophosphoryl diester phosphodiesterase: FRZ59_16380, FRZ59_08835.
  Phosphatidylglycerol => 1,2-Diacyl-sn-glycerol + 1,2-Diacyl-sn-glycerol. Phosphatidylglycerol + H2O <=> 1,2-Diacyl-sn-glycerol + sn-Glycerol 3-phosphate (R02027, EC 3.1.4.3). Catalysed by phospholipase C: FRZ59_12455, FRZ59_16345, FRZ59_04295.

The pathway described above: Glycerophospholipid metabolism - Anseongella ginsenosidimutans
KEGG pathway agd00564
Class: Metabolism > Lipid metabolism
